Betaine biosynthesis via choline pathway in Terribacillus halophilus

Class: Amine and polyamine biosynthesis. Proteins placed by automatic annotation (unreviewed entries).

Sub-pathway: betaine from betaine aldehyde
Step 1 of 1: betaine-aldehyde dehydrogenase (EC 1.2.1.8); choline dehydrogenase (EC 1.1.99.1). Genes: betA (SAMN05421663_102344, A0A1G6LD39)
  betaine aldehyde + NAD(+) + H2O = glycine betaine + NADH + 2 H(+) [RHEA:15305]
  choline + A = betaine aldehyde + AH2 [RHEA:17433]
